Pyrimidine salvage in Ketogulonicigenium vulgare Y25

Genome GCF_000164885.1 (Alphaproteobacteria); 8 of 11 orthologous groups present.

- Cdd, Cytidine deaminase (COG0295; EC 3.5.4.5): EIO_RS05165 (WP_014537586.1, 311 aa), EIO_RS10740 (WP_013384921.1, 130 aa)
  (1) cytidine + H2O + H(+) = uridine + NH4(+). (2) 2'-deoxycytidine + H2O + H(+) = 2'-deoxyuridine + NH4(+)
- SsnA, Cytosine deaminase (COG0402; EC 3.5.4.1): EIO_RS05170 (WP_013383858.1, 446 aa), EIO_RS07465 (WP_013384306.1, 398 aa), EIO_RS08170 (WP_013384444.1, 407 aa), EIO_RS08185 (WP_013384447.1, 393 aa), EIO_RS09720 (WP_013384742.1, 474 aa), EIO_RS10225 (WP_013384820.1, 408 aa), EIO_RS11070 (WP_013384986.1, 434 aa), EIO_RS14145 (WP_013385587.1, 437 aa), EIO_RS18225 (WP_254656121.1, 138 aa)
  cytosine + H2O + H(+) = uracil + NH4(+)
- Upp, Uracil phosphoribosyltransferase (COG0035; EC 2.4.2.9): EIO_RS10720 (WP_013384917.1, 214 aa)
  UMP + diphosphate = 5-phospho-alpha-D-ribose 1-diphosphate + uracil
- DeoA, Thymidine phosphorylase (COG0213; EC 2.4.2.4): EIO_RS10735 (WP_044008200.1, 420 aa)
  thymidine + phosphate = 2-deoxy-alpha-D-ribose 1-phosphate + thymine
- NrdB, Ribonucleotide reductase beta subunit (COG0208; EC 1.17.4.1): EIO_RS07925 (WP_013384397.1, 317 aa)
  a 2'-deoxyribonucleoside 5'-diphosphate + [thioredoxin]-disulfide + H2O = a ribonucleoside 5'-diphosphate + [thioredoxin]-dithiol
- NrdA, Ribonucleotide reductase alpha subunit (COG0209; EC 1.17.4.1): EIO_RS07920 (WP_013384396.1, 718 aa)
  a 2'-deoxyribonucleoside 5'-diphosphate + [thioredoxin]-disulfide + H2O = a ribonucleoside 5'-diphosphate + [thioredoxin]-dithiol
- Tdk, Thymidine kinase (COG1435; EC 2.7.1.21): EIO_RS04125 (WP_013383642.1, 196 aa)
  thymidine + ATP = dTMP + ADP + H(+)
- URH1, Pyrimidine-specific ribonucleoside hydrolase (COG1957; EC 3.2.2.8): EIO_RS05175 (WP_013383859.1, 315 aa), EIO_RS05725 (WP_162467606.1, 315 aa), EIO_RS07795 (WP_044008165.1, 315 aa), EIO_RS11605 (WP_193365315.1, 321 aa), EIO_RS13650 (WP_013385488.1, 318 aa)
  a pyrimidine ribonucleoside + H2O = a pyrimidine nucleobase + D-ribose
Not found in this genome: PyrR (COG2065), Udk (COG0572), Udp (COG2820)
